Organism: Nakamurella multipartita DSM 44233, genome GCF_000024365.1 (Actinomycetota); 10 of 16 orthologous groups of one pathway present.

- RsmA, 16S rRNA A1518 and A1519 N6-dimethyltransferase RsmA/KsgA/DIM1 (COG0030; EC 2.1.1.182): NAMU_RS22550 (WP_015749650.1, 302 aa)
  adenosine(1518)/adenosine(1519) in 16S rRNA + 4 S-adenosyl-L-methionine = N(6)-dimethyladenosine(1518)/N(6)-dimethyladenosine(1519) in 16S rRNA + 4 S-adenosyl-L-homocysteine + 4 H(+)
- RsmB, 16S rRNA C967 or C1407 C5-methylase, RsmB/RsmF family (COG0144; EC 2.1.1.176): NAMU_RS20605 (WP_015749269.1, 494 aa)
  cytidine(967) in 16S rRNA + S-adenosyl-L-methionine = 5-methylcytidine(967) in 16S rRNA + S-adenosyl-L-homocysteine + H(+)
- RsmD, 16S rRNA G966 N2-methylase RsmD (COG0742; EC 2.1.1.171): NAMU_RS09385 (WP_015747168.1, 189 aa)
  guanosine(966) in 16S rRNA + S-adenosyl-L-methionine = N(2)-methylguanosine(966) in 16S rRNA + S-adenosyl-L-homocysteine + H(+)
- RsmE, 16S rRNA U1498 N3-methylase RsmE (COG1385; EC 2.1.1.193): NAMU_RS07855 (WP_015746874.1, 259 aa)
  uridine(1498) in 16S rRNA + S-adenosyl-L-methionine = N(3)-methyluridine(1498) in 16S rRNA + S-adenosyl-L-homocysteine + H(+)
- RsmG, 16S rRNA G527 N7-methylase RsmG (COG0357; EC 2.1.1.170): NAMU_RS26830 (WP_217180676.1, 266 aa)
  guanosine(527) in 16S rRNA + S-adenosyl-L-methionine = N(7)-methylguanosine(527) in 16S rRNA + S-adenosyl-L-homocysteine
- RmsH, 16S rRNA C1402 N4-methylase RsmH (COG0275; EC 2.1.1.199): NAMU_RS19465 (WP_015749052.1, 348 aa)
  cytidine(1402) in 16S rRNA + S-adenosyl-L-methionine = N(4)-methylcytidine(1402) in 16S rRNA + S-adenosyl-L-homocysteine + H(+)
- RsmI, 16S rRNA C1402 (ribose-2'-O) methylase RsmI (COG0313; EC 2.1.1.198): NAMU_RS22590 (WP_217180589.1, 279 aa)
  cytidine(1402) in 16S rRNA + S-adenosyl-L-methionine = 2'-O-methylcytidine(1402) in 16S rRNA + S-adenosyl-L-homocysteine + H(+)
- RimM, 16S rRNA maturation factor RimM (COG0806): NAMU_RS15480 (WP_015748335.1, 167 aa)
- RsuA, 16S rRNA U516 or 23S rRNA U2605 pseudouridylate synthase RsuA (COG1187; EC 5.4.99.19): NAMU_RS20070 (WP_015749169.1, 249 aa)
  uridine(516) in 16S rRNA = pseudouridine(516) in 16S rRNA
- YbeY, 16S rRNA maturation RNase YbeY (COG0319): NAMU_RS07875 (WP_015746878.1, 186 aa)
Not found in this genome: RsmC (COG2813), IMP4 (COG2136), Nop10 (COG2260), Tsr3 (COG2042), GAR1 (COG3277), RlmE (COG0293)

Pathway or system: 16S rRNA modification.
